Organism: Affinibrenneria salicis. Proteins placed by automatic annotation (unreviewed entries).

Sub-pathway: dUMP from dCTP (dUTP route)
Step 1 of 2: dCTP deaminase (EC 3.5.4.13). Genes: dcd (FJU30_11230, A0A5J5G0P9)
  dCTP + H2O + H(+) = dUTP + NH4(+) [RHEA:22680]
Step 2 of 2: dUTP diphosphatase (EC 3.6.1.23). Genes: dut (FJU30_18930, A0A5J5FW40)
  dUTP + H2O = dUMP + diphosphate + H(+) [RHEA:10248]

Pathway: dUMP biosynthesis (pyrimidine metabolism) in Affinibrenneria salicis.
